A KEGG organism pathway
Organism: Streptomyces longhuiensis (Prokaryotes > Bacteria > Actinomycetota > Streptomyces)
The steps and any description are KEGG's general ones. This genome's genes are matched to them by orthology.

## Genes
whiG (LGI35_30825): RNA polymerase sigma factor FliA [K02405]

This pathway is Flagellar assembly - Streptomyces longhuiensis.
KEGG pathway slon02040
Class: Cellular Processes > Cell motility
